L-lysine biosynthesis via AAA pathway in Corynespora cassiicola Philippines

Class: Amino-acid biosynthesis. Proteins placed by automatic annotation (unreviewed entries).

Sub-pathway: L-alpha-aminoadipate from 2-oxoglutarate
Step 1 of 5: homocitrate synthase (EC 2.3.3.14). Genes: BS50DRAFT_561117 (A0A2T2NAJ1)
  acetyl-CoA + 2-oxoglutarate + H2O = (2R)-homocitrate + CoA + H(+) [RHEA:12929]
Step 3 of 5: homoaconitate hydratase (EC 4.2.1.36). Genes: BS50DRAFT_517242 (A0A2T2NZZ6)
  (2R,3S)-homoisocitrate = cis-homoaconitate + H2O [RHEA:15485]

Sub-pathway: L-lysine from L-alpha-aminoadipate (fungal route)
Step 1 of 3: L-2-aminoadipate reductase (EC 1.2.1.95); L-aminoadipate-semialdehyde dehydrogenase (EC 1.2.1.31). Genes: BS50DRAFT_549232 (A0A2T2NTV7)
  (S)-2-amino-6-oxohexanoate + AMP + diphosphate + NADP(+) = L-2-aminoadipate + NADPH + ATP + H(+) [RHEA:46936]
  (S)-2-amino-6-oxohexanoate + NAD(+) + H2O = L-2-aminoadipate + NADH + 2 H(+) [RHEA:12308]
  (S)-2-amino-6-oxohexanoate + NADP(+) + H2O = L-2-aminoadipate + NADPH + 2 H(+) [RHEA:12304]
Step 3 of 3: saccharopine dehydrogenase (NAD(+), L-lysine-forming) (EC 1.5.1.7). Genes: BS50DRAFT_570122 (A0A2T2NYT3)
  L-saccharopine + NAD(+) + H2O = L-lysine + 2-oxoglutarate + NADH + H(+) [RHEA:12440]
